Asparagine biosynthesis III

Organism: Leersia perrieri
Source: Plant Reactome R-LPE-1119354; GO: L-asparagine biosynthetic process (GO:0070981)

Inferred computationally, by protein orthology, from the curated rice pathway; names of forms and residue numbers follow that pathway's proteins.

Part of: Amino acid biosynthesis

Steps (the source gives no order):

Step 1: Formation of L-Asn catalyzed by asparagine synthase
Inputs: L-Gln + L-Asp + ATP + H2O
Outputs: PPi + L-Glu + L-Asn + AMP
Location: cytosol
Catalysed by: asparagine synthetase, asparagine synthase (glutamine-hydrolyzing) activity (EC 6.3.5.4)
Where:
  L-Gln = L-glutamine zwitterion
  L-Asp = L-aspartate(1-)
  L-Glu = L-glutamate(1-)
  L-Asn = L-asparagine zwitterion
  asparagine synthetase = any of LPERR06G09060, LPERR03G11950
Follows, from another pathway: Aspartate aminotransferase (in Aspartate biosynthesis I)

Step 2: Aspartate--ammonia ligase
Inputs: L-Asp + NH3 + ATP
Outputs: PPi + L-Asn + AMP
Location: cytosol
Catalysed by: asparagine synthetase, aspartate-ammonia ligase activity (EC 6.3.1.1)

Participating genes (2): LPERR03G11950, LPERR06G09060